Selenocysteinyl-tRNA(Sec) biosynthesis in Xanthobacter versatilis

Class: Aminoacyl-tRNA biosynthesis. Proteins placed by automatic annotation (unreviewed entries).

Sub-pathway: selenocysteinyl-tRNA(Sec) from L-seryl-tRNA(Sec) (bacterial route)
Step 1 of 1: L-seryl-tRNA(Sec) selenium transferase (EC 2.9.1.1). Genes: selA (Xaut_0658, A7ID17)
  L-seryl-tRNA(Sec) + selenophosphate + H(+) = L-selenocysteinyl-tRNA(Sec) + phosphate [RHEA:22728]
